Organism: Hyaloscypha variabilis F. Proteins placed by automatic annotation (unreviewed entries).

Member: glutamate synthase (NADH) (EC 1.4.1.14). Genes: L207DRAFT_490682 (A0A2J6RK80)
  2 L-glutamate + NAD(+) = L-glutamine + 2-oxoglutarate + NADH + H(+) [RHEA:13753]

Pathway: nitrogen metabolism (energy metabolism) in Hyaloscypha variabilis F.
